# Biotin metabolism - Dyella japonica
KEGG pathway dja00780
Organism: Dyella japonica (Prokaryotes > Bacteria > other Gammaproteobacteria > Dyella)
Derived from the reference map by orthology, which does not show that the pathway is active here.
Class: Metabolism > Metabolism of cofactors and vitamins

Pimeloyl-ACP biosynthesis, BioC-BioH pathway, malonyl-ACP => pimeloyl-ACP (module M00572, partly present)
1) Malonyl-[acyl-carrier protein] => Malonyl-[acp] methyl ester. S-Adenosyl-L-methionine + Malonyl-[acyl-carrier protein] <=> S-Adenosyl-L-homocysteine + Malonyl-[acp] methyl ester (R09543, EC 2.1.1.197). Catalysed by malonyl-CoA O-methyltransferase: HY57_02675, HY57_06630.
2) Malonyl-[acp] methyl ester => 3-Ketoglutaryl-[acp] methyl ester. Malonyl-[acp] methyl ester + Malonyl-[acyl-carrier protein] <=> 3-Ketoglutaryl-[acp] methyl ester + CO2 + Acyl-carrier protein (R10115, EC 2.3.1.179, 2.3.1.41). Catalysed by 3-oxoacyl-[acyl-carrier-protein] synthase I: HY57_04160; 3-oxoacyl-[acyl-carrier-protein] synthase II: HY57_10885.
3) 3-Ketoglutaryl-[acp] methyl ester => 3-Hydroxyglutaryl-[acp] methyl ester. 3-Ketoglutaryl-[acp] methyl ester + NADPH + H+ <=> 3-Hydroxyglutaryl-[acp] methyl ester + NADP+ (R10116, EC 1.1.1.100). Catalysed by 3-oxoacyl-[acyl-carrier protein] reductase: fabG (HY57_04145), HY57_07520, HY57_09335, fabG (HY57_10875).
4) 3-Hydroxyglutaryl-[acp] methyl ester => Enoylglutaryl-[acp] methyl ester. 3-Hydroxyglutaryl-[acp] methyl ester <=> Enoylglutaryl-[acp] methyl ester + H2O (R10117, EC 4.2.1.59). Catalysed by 3-hydroxyacyl-[acyl-carrier-protein] dehydratase: HY57_04120, HY57_18250.
5) Enoylglutaryl-[acp] methyl ester => Glutaryl-[acp] methyl ester. Reaction R10118. No gene is listed for this step.
6) Glutaryl-[acp] methyl ester => 3-Ketopimeloyl-[acp] methyl ester. Glutaryl-[acp] methyl ester + Malonyl-[acyl-carrier protein] <=> 3-Ketopimeloyl-[acp] methyl ester + CO2 + Acyl-carrier protein (R10119, EC 2.3.1.179, 2.3.1.41). Catalysed by 3-oxoacyl-[acyl-carrier-protein] synthase I: HY57_04160; 3-oxoacyl-[acyl-carrier-protein] synthase II: HY57_10885.
7) 3-Ketopimeloyl-[acp] methyl ester => 3-Hydroxypimeloyl-[acp] methyl ester. 3-Ketopimeloyl-[acp] methyl ester + NADPH + H+ <=> 3-Hydroxypimeloyl-[acp] methyl ester + NADP+ (R10120, EC 1.1.1.100). Catalysed by 3-oxoacyl-[acyl-carrier protein] reductase: fabG, HY57_07520, HY57_09335.
8) 3-Hydroxypimeloyl-[acp] methyl ester => Enoylpimeloyl-[acp] methyl ester. 3-Hydroxypimeloyl-[acp] methyl ester <=> Enoylpimeloyl-[acp] methyl ester + H2O (R10121, EC 4.2.1.59). Catalysed by 3-hydroxyacyl-[acyl-carrier-protein] dehydratase: HY57_04120, HY57_18250.
9) Enoylpimeloyl-[acp] methyl ester => Pimeloyl-[acyl-carrier protein] methyl ester. Reaction R10122. No gene is listed for this step.
10) Pimeloyl-[acyl-carrier protein] methyl ester => Pimeloyl-[acyl-carrier protein]. Pimeloyl-[acyl-carrier protein] methyl ester + H2O <=> Pimeloyl-[acyl-carrier protein] + Methanol (R09725, EC 3.1.1.85). Catalysed by pimeloyl-[acyl-carrier protein] methyl ester esterase: HY57_02670.

Further reactions
8-Amino-7-oxononanoate => 7,8-Diaminononanoate. S-Adenosyl-L-methionine + 8-Amino-7-oxononanoate <=> S-Adenosyl-4-methylthio-2-oxobutanoate + 7,8-Diaminononanoate (R03231, EC 2.6.1.62). Catalysed by adenosylmethionine---8-amino-7-oxononanoate aminotransferase: HY57_07925.
Dethiobiotin => Biotin. Dethiobiotin + Sulfur donor + 2 S-Adenosyl-L-methionine + 2 e- + 2 H+ <=> Biotin + 2 L-Methionine + 2 5'-Deoxyadenosine (R01078, EC 2.8.1.6). Catalysed by biotin synthase: HY57_02655.
Biotin => Biotinyl-5'-AMP. ATP + Biotin <=> Diphosphate + Biotinyl-5'-AMP (R01074, EC 6.3.4.15). Catalysed by BirA family transcriptional regulator, biotin operon repressor / biotin---[acetyl-CoA-carboxylase] ligase: HY57_20360.
Biotinyl-5'-AMP => Holo-[carboxylase]. Biotinyl-5'-AMP + Apo-[carboxylase] <=> AMP + Holo-[carboxylase] (R05145, EC 6.3.4.15). Catalysed by BirA family transcriptional regulator, biotin operon repressor / biotin---[acetyl-CoA-carboxylase] ligase: HY57_20360.
